5-phospho-alpha-D-ribose 1-diphosphate biosynthesis in Janthinobacterium agaricidamnosum

Class: Metabolic intermediate biosynthesis. Proteins placed by automatic annotation (unreviewed entries).

Sub-pathway: 5-phospho-alpha-D-ribose 1-diphosphate from D-ribose 5-phosphate (route I)
Step 1 of 1: ribose-phosphate diphosphokinase (EC 2.7.6.1). Genes: prs (D9M09_00420, A0A3G2E2D2)
  D-ribose 5-phosphate + ATP = 5-phospho-alpha-D-ribose 1-diphosphate + AMP + H(+) [RHEA:15609]

Not placed at a step:
Member: phosphopentomutase (EC 5.4.2.7). Genes: deoB (D9M09_02970, A0A3G2E4G0)
  2-deoxy-alpha-D-ribose 1-phosphate = 2-deoxy-D-ribose 5-phosphate [RHEA:27658]
  alpha-D-ribose 1-phosphate = D-ribose 5-phosphate [RHEA:18793]
